Organism: Devosia riboflavina. Proteins placed by automatic annotation (unreviewed entries).

Sub-pathway: protoheme from protoporphyrin-IX
Step 1 of 1: protoporphyrin ferrochelatase (EC 4.98.1.1); coproporphyrin ferrochelatase (EC 4.99.1.9). Genes: hemH (JP75_05895, A0A087M4X5)
  heme b + 2 H(+) = protoporphyrin IX + Fe(2+) [RHEA:22584]
  Fe-coproporphyrin III + 2 H(+) = coproporphyrin III + Fe(2+) [RHEA:49572]

Pathway: protoheme biosynthesis (porphyrin-containing compound metabolism) in Devosia riboflavina.
